Mitophagy - animal - Oncorhynchus clarkii lewisi (westslope cutthroat trout)
KEGG pathway ocla04137
Organism: Oncorhynchus clarkii lewisi (westslope cutthroat trout) (Eukaryotes > Animals > Fishes > other Teleostei)
Genes are placed on KEGG's reference pathway by orthology. The organism may not use every step.
Class: Cellular Processes > Transport and catabolism

## Interactions and regulation (reference wiring, genes placed by orthology)
  Key: -> activation, -| inhibition, => induced expression, =| repressed expression, --- binding, -+- dissociation, ..> indirect effect, -/- lost interaction, ... state change.
  amfra/139384459 [AMFR]/139411619 [AMFR] -> the complex of 139375949 [RP-L40e] group (139375949 [RP-L40e], 139387114 [RP-L40e], 139410111 [RP-L40e], 139415283 [RP-L40e], 139382037 [RP-S27Ae], 139417715 [RP-S27Ae], 139387912 [UBB_C], 139408503 [UBB_C], 139418244 [UBB_C]) + mfn2 group (mfn2, rhot2, fkbp8, 139408976 [MFN1], 139419144 [MFN1], 139382155 [FKBP8], 139405645 [FKBP8], 139406535 [FKBP8]) (ubiquitination)
  139364926 [SMURF] group (139364926 [SMURF], 139370469 [SMURF], 139421413 [SMURF], 139421689 [SMURF], 139421702 [SMURF], 139424675 [SMURF]) -> the complex of 139375949 [RP-L40e] group + mfn2 group (ubiquitination)
  traf2b group (traf2b, 139388339 [TRAF2], 139388554 [TRAF2], 139409660 [TRAF2], 139411111 [TRAF2]) -> the complex of 139375949 [RP-L40e] group + mfn2 group (ubiquitination)
  marchf5 group (marchf5, marchf5l, 139408520 [MARCH5], 139410100 [MARCH5]) -> the complex of 139375949 [RP-L40e] group + mfn2 group (ubiquitination)
  the complex of pink1 + 139424717 [TOM20] + tomm7 -> 139371138 [SIAH1]/139393300 [SIAH1]; 139384321 [ARIH1] group (139384321 [ARIH1], 139384486 [ARIH1], 139406282 [ARIH1], 139411773 [ARIH1]); becn1
  the complex of pink1 + 139424717 [TOM20] + tomm7 -> prkn (phosphorylation)
  139384321 [ARIH1] group -> the complex of 139375949 [RP-L40e] group + mfn2 group (ubiquitination)
  139371138 [SIAH1]/139393300 [SIAH1] -> the complex of 139375949 [RP-L40e] group + mfn2 group (ubiquitination)
  prkn -> the complex of 139375949 [RP-L40e] group + mfn2 group (ubiquitination)
  prkn -| mfn2
  mfn2 --- 139408984 [OPA1]/139420491 [OPA1]
  pink1 -> 139368955 [BCL2L1]/139371256 [BCL2L1]/139413365 [BCL2L1] (phosphorylation)
  139368955 [BCL2L1]/139371256 [BCL2L1]/139413365 [BCL2L1] -| 139390023 [PGAM5]/139408773 [PGAM5]/139411060 [PGAM5]
  huwe1/139416847 [HUWE1] -> the complex of 139375949 [RP-L40e] group + mfn2 group (ubiquitination)
  mul2 group (mul2, mul3, mul1, 139367626 [MUL1], 139386896 [MUL1]) -> the complex of 139375949 [RP-L40e] group + mfn2 group (ubiquitination)
  tbk1 -> sqstm1 (phosphorylation)
  sqstm1 --- map1lc3cl group (map1lc3cl, map1lc3b, map1lc3a, 139379017 [GABARAP], 139384384 [GABARAP], 139416144 [GABARAP], 139421971 [GABARAP], 139370540 [MAP1LC], 139387193 [MAP1LC], 139423867 [MAP1LC])
  139411748 [USP8]/139411758 [USP8]/139411766 [USP8] -> prkn
  usp15 -| mfn2 group
  mfn2 group --- 139373726 [TAX1BP1]/139391581 [TAX1BP1]; sqstm1
  139373726 [TAX1BP1]/139391581 [TAX1BP1] --- map1lc3cl group
  usp30 -| mfn2 group
  139387970 [ULK1]/139389257 [ULK1]/139408581 [ULK1] -> 139381083 [BNIP3]/139411800 [BNIP3]/139422792 [BNIP3] (phosphorylation)
  139381083 [BNIP3]/139411800 [BNIP3]/139422792 [BNIP3] --- map1lc3cl group
  mapk10 group (mapk10, 139366158 [JNK], 139368019 [JNK], 139376519 [JNK], 139382023 [JNK], 139387976 [JNK], 139408936 [JNK], 139409231 [JNK]) -> 139376213 [JUN] (phosphorylation)
  fkbp8 group (fkbp8, 139382155 [FKBP8], 139405645 [FKBP8], 139406535 [FKBP8]) --- map1lc3cl group
  mul2 group --- map1lc3cl group
  139406832 [PHB2] --- map1lc3cl group
  nlrx1 --- map1lc3cl group
  mtx2 --- map1lc3cl group
  ccz1 -> 139371062 [RAB7A]/139371231 [RAB7A]/139390182 [RAB7A]
  prkn -> 139369004 [TFE3] (indirect effect)
  139393723 [TBC1D15]/139364991 [TBC1D17] -> 139371062 [RAB7A]/139371231 [RAB7A]/139390182 [RAB7A]

## Genes
  139375949: ubiquitin-large subunit ribosomal protein L40e [K02927]
  139387114: ubiquitin-large subunit ribosomal protein L40e [K02927]
  139410111: ubiquitin-large subunit ribosomal protein L40e [K02927]
  139415283: ubiquitin-large subunit ribosomal protein L40e [K02927]
  139382037: ubiquitin-small subunit ribosomal protein S27Ae [K02977]
  139417715: ubiquitin-small subunit ribosomal protein S27Ae [K02977]
  139370642: casein kinase II subunit alpha-like [K03097; EC 2.7.11.1]
  139370701: casein kinase II subunit alpha'-like isoform X1 [K03097; EC 2.7.11.1]
  139373803: casein kinase II subunit alpha-like [K03097; EC 2.7.11.1]
  139384837: casein kinase II subunit alpha'-like [K03097; EC 2.7.11.1]
  139385244: casein kinase II subunit alpha'-like [K03097; EC 2.7.11.1]
  139387312: casein kinase II subunit alpha-like [K03097; EC 2.7.11.1]
  139392146: casein kinase II subunit alpha [K03097; EC 2.7.11.1]
  139413834: casein kinase II subunit alpha-like [K03097; EC 2.7.11.1]
  139415732: casein kinase II subunit alpha' [K03097; EC 2.7.11.1]
  139391999: casein kinase II subunit beta [K03115]
  139397147: casein kinase II subunit beta-like [K03115]
  139419727: casein kinase II subunit beta-like [K03115]
  139388339: TNF receptor-associated factor 2-like [K03173; EC 2.3.2.27]
  139388554: TNF receptor-associated factor 2-like [K03173; EC 2.3.2.27]
  traf2b (139408618): TNF receptor-associated factor 2 isoform X1 [K03173; EC 2.3.2.27]
  139409660: TNF receptor-associated factor 3-like [K03173; EC 2.3.2.27]
  139411111: TNF receptor-associated factor 2-like [K03173; EC 2.3.2.27]
  139366158: mitogen-activated protein kinase 9-like isoform X1 [K04440; EC 2.7.11.24]
  139368019: mitogen-activated protein kinase 8 isoform X1 [K04440; EC 2.7.11.24]
  139376519: mitogen-activated protein kinase 8-like isoform X1 [K04440; EC 2.7.11.24]
  139382023: mitogen-activated protein kinase 8-like isoform X1 [K04440; EC 2.7.11.24]
  139387976: mitogen-activated protein kinase 9-like [K04440; EC 2.7.11.24]
  139408936: mitogen-activated protein kinase 10 isoform X1 [K04440; EC 2.7.11.24]
  139409231: mitogen-activated protein kinase 8-like isoform X1 [K04440; EC 2.7.11.24]
  mapk10 (139422693): mitogen-activated protein kinase 10 isoform X1 [K04440; EC 2.7.11.24]
  139376213: transcription factor Jun-like [K04448]
  139371138: E3 ubiquitin-protein ligase Siah1 isoform X1 [K04506; EC 2.3.2.27]
  139393300: E3 ubiquitin-protein ligase Siah1-like isoform X1 [K04506; EC 2.3.2.27]
  prkn (139416874): E3 ubiquitin-protein ligase parkin isoform X1 [K04556; EC 2.3.2.31]
  139368955: bcl-2-like protein 1 [K04570]
  139371256: bcl-2-like protein 1 [K04570]
  139413365: bcl-2-like protein 1 [K04570]
  139364926: E3 ubiquitin-protein ligase SMURF2-like [K04678; EC 2.3.2.26]
  139370469: E3 ubiquitin-protein ligase SMURF2-like isoform X1 [K04678; EC 2.3.2.26]
  139421413: E3 ubiquitin-protein ligase SMURF2 isoform X1 [K04678; EC 2.3.2.26]
  139421689: E3 ubiquitin-protein ligase SMURF1-like isoform X1 [K04678; EC 2.3.2.26]
  139421702: E3 ubiquitin-protein ligase SMURF1-like isoform X1 [K04678; EC 2.3.2.26]
  139424675: E3 ubiquitin-protein ligase SMURF2-like isoform X1 [K04678; EC 2.3.2.26]
  sp1 (139371433): transcription factor Sp1 [K04684]
  tbk1 (139392693): serine/threonine-protein kinase TBK1 [K05410; EC 2.7.11.10]
  pink1 (139416732): serine/threonine-protein kinase PINK1, mitochondrial [K05688; EC 2.7.11.1]
  139368481: proto-oncogene tyrosine-protein kinase Src-like isoform X1 [K05704; EC 2.7.10.2]
  139370676: proto-oncogene tyrosine-protein kinase Src-like isoform X1 [K05704; EC 2.7.10.2]
  139413867: proto-oncogene tyrosine-protein kinase Src-like [K05704; EC 2.7.10.2]
  139416755: proto-oncogene tyrosine-protein kinase Src isoform X1 [K05704; EC 2.7.10.2]
  mfn2 (139416412): mitofusin 2 [K06030; EC 3.6.5.-]
  139402168: GTPase KRas-like [K07827]
  139399935: ras-related protein M-Ras-like [K07831]
  rhot2 (139368156): mitochondrial Rho GTPase 2 [K07871; EC 3.6.5.-]
  139368224: ras-related protein Rab-5C [K07889]
  139421169: ras-related protein Rab-5C-like [K07889]
  139371062: ras-related protein rab7-like [K07897; EC 3.6.5.2]
  139371231: ras-related protein rab7 [K07897; EC 3.6.5.2]
  139390182: ras-related protein Rab-7a-like [K07897; EC 3.6.5.2]
  becn1 (139368207): beclin [K08334]
  139379017: gamma-aminobutyric acid receptor-associated protein-like [K08341]
  139384384: gamma-aminobutyric acid receptor-associated protein-like 2 [K08341]
  139416144: gamma-aminobutyric acid receptor-associated protein-like [K08341]
  139421971: gamma-aminobutyric acid receptor-associated protein-like 1 [K08341]
  139387912: ubiquitin B/C [K08770]
  139408503: ubiquitin B/C [K08770]
  139418244: ubiquitin B/C [K08770]
  139394119: eukaryotic translation initiation factor 2-alpha kinase 3-like [K08860; EC 2.7.11.1]
  139394153: eukaryotic translation initiation factor 2-alpha kinase 3-like [K08860; EC 2.7.11.1]
  139369004: transcription factor E3-like isoform X1 [K09105]
  139382155: peptidyl-prolyl cis-trans isomerase FKBP8-like [K09574; EC 5.2.1.8]
  139405645: peptidyl-prolyl cis-trans isomerase FKBP8-like isoform X1 [K09574; EC 5.2.1.8]
  139406535: peptidyl-prolyl cis-trans isomerase FKBP8-like [K09574; EC 5.2.1.8]
  fkbp8 (139409181): peptidyl-prolyl cis-trans isomerase FKBP8-like [K09574; EC 5.2.1.8]
  map1lc3cl (139366458): microtubule-associated proteins 1A/1B light chain 3C [K10435]
  139370540: microtubule-associated proteins 1A/1B light chain 3C-like [K10435]
  map1lc3b (139370593): microtubule-associated proteins 1A/1B light chain 3B [K10435]
  139387193: microtubule-associated proteins 1A/1B light chain 3B [K10435]
  map1lc3a (139413204): microtubule-associated proteins 1A/1B light chain 3A [K10435]
  139423867: microtubule-associated proteins 1A/1B light chain 3C-like [K10435]
  huwe1 (139368399): E3 ubiquitin-protein ligase HUWE1 isoform X1 [K10592; EC 2.3.2.26]
  139416847: E3 ubiquitin-protein ligase HUWE1-like isoform X1 [K10592; EC 2.3.2.26]
  amfra (139374946): E3 ubiquitin-protein ligase AMFR [K10636; EC 2.3.2.36]
  139384459: E3 ubiquitin-protein ligase AMFR-like [K10636; EC 2.3.2.36]
  139411619: E3 ubiquitin-protein ligase AMFR-like [K10636; EC 2.3.2.36]
  marchf5 (139381463): E3 ubiquitin-protein ligase MARCHF5 isoform X1 [K10660; EC 2.3.2.27]
  marchf5l (139388529): E3 ubiquitin-protein ligase MARCHF5 [K10660; EC 2.3.2.27]
  139408520: E3 ubiquitin-protein ligase MARCHF5-like [K10660; EC 2.3.2.27]
  139410100: E3 ubiquitin-protein ligase MARCHF5 isoform X1 [K10660; EC 2.3.2.27]
  139411748: ubiquitin carboxyl-terminal hydrolase 8-like isoform X1 [K11839; EC 3.4.19.12]
  139411758: ubiquitin carboxyl-terminal hydrolase 8-like isoform X1 [K11839; EC 3.4.19.12]
  139411766: ubiquitin carboxyl-terminal hydrolase 8-like isoform X1 [K11839; EC 3.4.19.12]
  usp30 (139389824): ubiquitin carboxyl-terminal hydrolase 30-like isoform X1 [K11851; EC 3.4.19.12]
  139384321: E3 ubiquitin-protein ligase arih1-like [K11968; EC 2.3.2.31]
  139384486: E3 ubiquitin-protein ligase arih1 isoform X1 [K11968; EC 2.3.2.31]
  139406282: E3 ubiquitin-protein ligase arih1-like [K11968; EC 2.3.2.31]
  139411773: E3 ubiquitin-protein ligase arih1 isoform X1 [K11968; EC 2.3.2.31]
  nlrx1 (139382288): NLR family member X1 [K12653]
  139408461: transitional endoplasmic reticulum ATPase-like [K13525]
  139424311: transitional endoplasmic reticulum ATPase-like [K13525]
  sqstm1 (139391242): sequestosome 1 [K14381]
  139381083: BCL2/adenovirus E1B 19 kDa protein-interacting protein 3-like isoform X1 [K15464]
  139411800: BCL2/adenovirus E1B 19 kDa protein-interacting protein 3-like [K15464]
  139422792: BCL2/adenovirus E1B 19 kDa protein-interacting protein 3-like [K15464]
  139390023: serine/threonine-protein phosphatase PGAM5, mitochondrial-like [K15637; EC 3.1.3.16]
  139408773: serine/threonine-protein phosphatase PGAM5, mitochondrial-like [K15637; EC 3.1.3.16]
  139411060: serine/threonine-protein phosphatase PGAM5, mitochondrial-like isoform X1 [K15637; EC 3.1.3.16]
  139367626: mitochondrial ubiquitin ligase activator of NFKB 1-like [K15688; EC 2.3.2.27]
  mul2 (139376350): mitochondrial ubiquitin ligase activator of nfkb 1-A-like [K15688; EC 2.3.2.27]
  mul3 (139386655): mitochondrial ubiquitin ligase activator of nfkb 1-A [K15688; EC 2.3.2.27]
  139386896: mitochondrial ubiquitin ligase activator of nfkb 1-A-like [K15688; EC 2.3.2.27]
  mul1 (139416733): mitochondrial ubiquitin ligase activator of NFKB 1 isoform X1 [K15688; EC 2.3.2.27]
  139408984: dynamin-like GTPase OPA1, mitochondrial isoform X1 [K17079; EC 3.6.5.5]
  139420491: dynamin-like GTPase OPA1, mitochondrial isoform X1 [K17079; EC 3.6.5.5]
  139406832: prohibitin-2-like [K17081]
  139424717: mitochondrial import receptor subunit TOM20 homolog [K17770]
  tomm7 (139373673): mitochondrial import receptor subunit TOM7 [K17771]
  mtx2 (139413142): metaxin-2 [K17776]
  139364991: TBC1 domain family member 17-like [K19945]
  139393723: TBC1 domain family member 15-like [K20168]
  usp15 (139393314): ubiquitin carboxyl-terminal hydrolase 15-like isoform X1 [K21343; EC 3.4.19.12]
  139373726: tax1-binding protein 1 homolog A-like isoform X1 [K21347]
  139391581: tax1-binding protein 1 homolog A-like isoform X1 [K21347]
  139408976: mitofusin-1-like isoform X1 [K21356; EC 3.6.5.-]
  139419144: mitofusin-1-like [K21356; EC 3.6.5.-]
  139387970: serine/threonine-protein kinase ULK1-like isoform X1 [K21357; EC 2.7.11.1]
  139389257: serine/threonine-protein kinase ULK1-like isoform X1 [K21357; EC 2.7.11.1]
  139408581: serine/threonine-protein kinase ULK1-like isoform X1 [K21357; EC 2.7.11.1]
  ccz1 (139376744): vacuolar fusion protein CCZ1, animal type [K27045]
